Organism: Ceratophyllum demersum
Source: MapMan bin assignment (PLAZA 5.0)

Genes assigned to this bin (1):
- CDE05G0118

MapMan bin: Photosynthesis > photophosphorylation > photosystem I > LHC-I complex > component LHCa1
Identifier: 1.1.4.1.1
Parent bin: Photosynthesis > photophosphorylation > photosystem I > LHC-I complex
